Pyridoxal 5'-phosphate salvage in Geodermatophilus saharensis

Class: Cofactor metabolism. Proteins placed by automatic annotation (unreviewed entries).

Sub-pathway: pyridoxal 5'-phosphate from pyridoxine 5'-phosphate
Step 1 of 1: pyridoxal 5'-phosphate synthase (EC 1.4.3.5). Genes: pdxH (SAMN04488107_3469, A0A239GM45)
  pyridoxine 5'-phosphate + O2 = pyridoxal 5'-phosphate + H2O2 [RHEA:15149]
  pyridoxamine 5'-phosphate + O2 + H2O = pyridoxal 5'-phosphate + H2O2 + NH4(+) [RHEA:15817]
